MapMan bin: Phytohormone action > signalling peptides > NCRP (non-cysteine-rich-peptide) category > PIP/PIPL-peptide activity
Species: Beta vulgaris
Database: MapMan bin assignment (PLAZA 5.0)
Identifier: 11.10.1.1
Parent bin: Phytohormone action > signalling peptides > NCRP (non-cysteine-rich-peptide) category
Child terms with annotated genes: Phytohormone action > signalling peptides > NCRP (non-cysteine-rich-peptide) category > PIP/PIPL-peptide activity > PIP/PIPL-precursor polypeptide (5); Phytohormone action > signalling peptides > NCRP (non-cysteine-rich-peptide) category > PIP/PIPL-peptide activity > PIP/PIPL peptide receptor (RLK7) (2)

Phytohormone action > signalling peptides > NCRP (non-cysteine-rich-peptide) category > PIP/PIPL-peptide activity > PIP/PIPL-precursor polypeptide (5):
EL10Ac3g06036, EL10As7g23799, EL10Ac4g08366, EL10As7g23798, EL10Ac8g20558

Phytohormone action > signalling peptides > NCRP (non-cysteine-rich-peptide) category > PIP/PIPL-peptide activity > PIP/PIPL peptide receptor (RLK7) (2):
EL10Ac1g02304 EL10Ac4g07753
